FMN biosynthesis in Dichelobacter nodosus VCS1703A

Class: Cofactor biosynthesis. Proteins placed by automatic annotation (unreviewed entries).

Sub-pathway: FMN from riboflavin (ATP route)
Step 1 of 1: riboflavin kinase (EC 2.7.1.26); FAD synthase (EC 2.7.7.2). Genes: ribF (DNO_0082, A5EWU8)
  riboflavin + ATP = FMN + ADP + H(+) [RHEA:14357]
  FMN + ATP + H(+) = FAD + diphosphate [RHEA:17237]
